Glyoxylate cycle in Pseudomonas guineae

Class: Carbohydrate metabolism. Proteins placed by automatic annotation (unreviewed entries).

Sub-pathway: (S)-malate from isocitrate
Step 2 of 2: malate synthase (EC 2.3.3.9). Genes: glcB (SAMN05216206_1367, A0A1I3FAY1), glcB (SAMN05216206_3388, A0A1I3N6R9)
  glyoxylate + acetyl-CoA + H2O = (S)-malate + CoA + H(+) [RHEA:18181]
